Organism: Lipomyces starkeyi NRRL Y-11557. Proteins placed by automatic annotation (unreviewed entries).

Sub-pathway: L-arginine from L-ornithine and carbamoyl phosphate
Step 3 of 3: argininosuccinate lyase (EC 4.3.2.1). Genes: LIPSTDRAFT_643 (A0A1E3QGL0)
  2-(N(omega)-L-arginino)succinate = fumarate + L-arginine [RHEA:24020]

Sub-pathway: N(2)-acetyl-L-ornithine from L-glutamate
Step 1 of 4: amino-acid N-acetyltransferase (EC 2.3.1.1). Genes: LIPSTDRAFT_3041 (A0A1E3Q9X5)
  L-glutamate + acetyl-CoA = N-acetyl-L-glutamate + CoA + H(+) [RHEA:24292]
Step 1 of 4: amino-acid N-acetyltransferase (EC 2.3.1.1); glutamate N-acetyltransferase (EC 2.3.1.35). Genes: LIPSTDRAFT_71443 (A0A1E3Q7I1)
  L-glutamate + acetyl-CoA = N-acetyl-L-glutamate + CoA + H(+) [RHEA:24292]
  N(2)-acetyl-L-ornithine + L-glutamate = N-acetyl-L-glutamate + L-ornithine [RHEA:15349]

Not placed at a step:
Other members. Genes: LIPSTDRAFT_6367 (A0A1E3PW83), LIPSTDRAFT_3860 (A0A1E3Q450), LIPSTDRAFT_1274 (A0A1E3QFS6)

Pathway: L-arginine biosynthesis (amino-acid biosynthesis) in Lipomyces starkeyi NRRL Y-11557.
